Pathway: Sulfur metabolism - Arthrobacter woluwensis
KEGG pathway aww00920
Organism: Arthrobacter woluwensis (Prokaryotes > Bacteria > Actinomycetota > Arthrobacter)
Derived from the reference map by orthology, which does not show that the pathway is active here.
Only part of this genome's gene assignments is listed here.
Class: Metabolism > Energy metabolism

Sulfur is an essential element for life and the metabolism of organic sulfur compounds plays an important role in the global sulfur cycle. Sulfur occurs in various oxidation states ranging from +6 in sulfate to -2 in sulfide (H2S). Sulfate reduction can occur in both an energy consuming assimilatory pathway and an energy producing dissimilatory pathway. The assimilatory pathway, which is found in a wide range of organisms, produces reduced sulfur compounds for the biosynthesis of S-containing amino acids and does not lead to direct excretion of sulfide. In the dissimilatory pathway, which is restricted to obligatory anaerobic bacterial and archaeal lineages, sulfate (or sulfur) is the terminal electron acceptor of the respiratory chain producing large quantities of inorganic sulfide. Both pathways start from the activation of sulfate by reaction with ATP to form adenylyl sulfate (APS). In the assimilatory pathway APS is converted to 3'-phosphoadenylyl sulfate (PAPS) and then reduced to sulfite, and sulfite is further reduced to sulfide by the assimilatory sulfite reductase. In the dissimilatory pathway APS is directly reduced to sulfite, and sulfite is further reduced to sulfide by the dissimilatory sulfite reductase. The capacity for oxidation of sulfur is quite widespread among bacteria and archaea, comprising phototrophs and chemolithoautotrophs. The SOX (sulfur-oxidation) system is a well-known sulfur oxidation pathway and is found in both photosynthetic and non-photosynthetic sulfur-oxidizing bacteria. Green sulfur bacteria and purple sulfur bacteria carry out anoxygenic photosynthesis with reduced sulfur compounds such as sulfide and elemental sulfur, as well as thiosulfate (in some species with the SOX system), as the electron donor for photoautotrophic growth. In some chemolithoautotrophic sulfur oxidizers (such as Thiobacillus denitrificans), it has been suggested that dissimilatory sulfur reduction enzymes operate in the reverse direction, forming a sulfur oxidation pathway from sulfite to APS and then to sulfate.

Cysteine biosynthesis, serine => cysteine (module M00021, complete in this genome):
Step 1: L-Serine => O-Acetyl-L-serine. L-Serine + Acetyl-CoA <=> O-Acetyl-L-serine + CoA (R00586, EC 2.3.1.30). Catalysed by serine O-acetyltransferase: cysE (G8758_07115).
Step 2: O-Acetyl-L-serine + Hydrogen sulfide => L-Cysteine. O-Acetyl-L-serine + Hydrogen sulfide <=> L-Cysteine + Acetate (R00897, EC 2.5.1.47). Catalysed by cysteine synthase: cysK (G8758_07110), G8758_08305.

Further reactions:
* Sulfate <=> Adenylyl sulfate. ATP + Sulfate <=> Diphosphate + Adenylyl sulfate (R00529, EC 2.7.7.4). Catalysed by sulfate adenylyltransferase subunit 2: cysD (G8758_10810).
* Thiosulfate => Sulfite. Thiosulfate + Cyanide ion <=> Sulfite + Thiocyanate (R01931, EC 2.8.1.1). Catalysed by thiosulfate/3-mercaptopyruvate sulfurtransferase: G8758_05675.

Other genes on the map:
* cysT (G8758_11225): sulfate/thiosulfate transport system permease protein [K02046]

Modules complete in this genome:
* Cysteine biosynthesis, serine => cysteine (M00021)
